Fatty acid biosynthesis in Tsukamurella paurometabola DSM 20162

Class: Lipid metabolism. Proteins placed by automatic annotation (unreviewed entries).

Other members. Genes: Tpau_2326 (D5UQG3), acpP (Tpau_2725, D5USQ2)
